Organism: Dimocarpus longan. Proteins placed by automatic annotation (unreviewed entries).

Sub-pathway: myo-inositol from D-glucose 6-phosphate
Step 1 of 2: inositol-3-phosphate synthase (EC 5.5.1.4). Genes: G3ESM2
  D-glucose 6-phosphate = 1D-myo-inositol 3-phosphate [RHEA:10716]

Pathway: myo-inositol biosynthesis (polyol metabolism) in Dimocarpus longan.
